MapMan bin: Multi-process regulation > Rop-GTPase regulatory system > RopGEF guanine nucleotide exchange factor activities > exchange factor (DHR2)
Species: Brassica rapa
Database: MapMan bin assignment (PLAZA 5.0)
Identifier: 27.4.3.2
Parent bin: Multi-process regulation > Rop-GTPase regulatory system > RopGEF guanine nucleotide exchange factor activities

Genes assigned to this bin (1):
- BraA01t02033Z
